A KEGG organism pathway
Organism: Paraburkholderia caribensis (Prokaryotes > Bacteria > Betaproteobacteria > Paraburkholderia)
Projected from a reference pathway through KEGG orthologs, so not all of it need apply to this organism.

## Reaction sequence 1
1. Acetyl-CoA <=> Acetyl phosphate. Acetyl-CoA + Orthophosphate <=> CoA + Acetyl phosphate (R00230, EC 2.3.1.8). Catalysed by phosphate acetyltransferase: K788_0005182.
2. Acetyl phosphate <=> Acetate. ATP + Acetate <=> ADP + Acetyl phosphate (R00315, EC 2.7.2.1). Catalysed by acetate kinase: K788_0005181.

## Reaction sequence 2 (genes listed for only part of it)
1. Acetyl-CoA => Pyruvate. Reaction R01196 or R10866. No gene is listed for this step.
2. Pyruvate => Phosphoenolpyruvate. ATP + Pyruvate + H2O <=> AMP + Phosphoenolpyruvate + Orthophosphate (R00199, EC 2.7.9.2). Catalysed by pyruvate, water dikinase: K788_0003795.
3. Phosphoenolpyruvate => Oxaloacetate. Orthophosphate + Oxaloacetate <=> H2O + Phosphoenolpyruvate + CO2 (R00345, EC 4.1.1.31). Catalysed by phosphoenolpyruvate carboxylase: K788_0008096, K788_0001578.
4. Oxaloacetate => (S)-Malate. (S)-Malate + NAD+ <=> Oxaloacetate + NADH + H+ (R00342, EC 1.1.1.37). Catalysed by malate dehydrogenase: K788_0000949.
5. (S)-Malate <=> Fumarate. (S)-Malate <=> Fumarate + H2O (R01082, EC 4.2.1.2). Catalysed by fumarate hydratase, class I: K788_0002226; fumarate hydratase, class II: K788_0003436, K788_0001358.
6. Fumarate <=> Succinate. Quinone + Succinate <=> Hydroquinone + Fumarate (R02164, EC 1.3.5.1). Catalysed by succinate dehydrogenase flavoprotein subunit: K788_0000953, K788_0002052; succinate dehydrogenase iron-sulfur subunit: K788_0000954, K788_0002053; succinate dehydrogenase cytochrome b subunit: K788_0000951, K788_0002050; succinate dehydrogenase membrane anchor subunit: K788_0000952, K788_0002051.
7. Succinate => Succinyl-CoA. ATP + Succinate + CoA <=> ADP + Orthophosphate + Succinyl-CoA (R00405, EC 6.2.1.5). Catalysed by succinyl-CoA synthetase alpha subunit: K788_0005302, K788_0006747; succinyl-CoA synthetase beta subunit: K788_0005303, K788_0006748.
8. Succinyl-CoA => 2-Oxoglutarate. Reaction R01197. No gene is listed for this step.
9. 2-Oxoglutarate => Isocitrate. Isocitrate + NADP+ <=> 2-Oxoglutarate + CO2 + NADPH + H+ (R00267, EC 1.1.1.42). Catalysed by isocitrate dehydrogenase: K788_0003188, K788_0005896.
10. Isocitrate => cis-Aconitate. Isocitrate <=> cis-Aconitate + H2O (R01900, EC 4.2.1.3). Catalysed by aconitate hydratase: K788_0000943; aconitate hydratase 2 / 2-methylisocitrate dehydratase: K788_0006079.
11. cis-Aconitate => Citrate. Citrate <=> cis-Aconitate + H2O (R01325, EC 4.2.1.3). Catalysed by aconitate hydratase: K788_0000943; aconitate hydratase 2 / 2-methylisocitrate dehydratase: K788_0006079.
12. Citrate => (3S)-Citryl-CoA. Reaction R01322. No gene is listed for this step.
13. (3S)-Citryl-CoA => Oxaloacetate + Acetyl-CoA. Reaction R00354. No gene is listed for this step.

## Further reactions
* Acetyl-CoA => Malonyl-CoA. ATP + Acetyl-CoA + HCO3- <=> ADP + Orthophosphate + Malonyl-CoA (R00742, EC 6.4.1.2). Catalysed by acetyl-CoA carboxylase, biotin carboxylase subunit: K788_0006863; acetyl-CoA carboxylase carboxyl transferase subunit alpha: K788_0003717; acetyl-CoA carboxylase carboxyl transferase subunit beta: K788_0000969; acetyl-CoA carboxylase biotin carboxyl carrier protein: K788_0006864.
* (R)-Methylmalonyl-CoA <=> Succinyl-CoA (R00833, EC 5.4.99.2). Catalysed by methylmalonyl-CoA mutase: K788_0001189; methylmalonyl-CoA mutase, N-terminal domain: K788_0004200; methylmalonyl-CoA mutase, C-terminal domain: K788_0004201.
* L-Malyl-CoA <=> Acetyl-CoA + Glyoxylate (R00473, EC 4.1.3.24). Catalysed by malyl-CoA/(S)-citramalyl-CoA lyase: K788_0001579.
* Propanoyl-CoA => L-erythro-3-Methylmalyl-CoA. Propanoyl-CoA + Glyoxylate <=> L-erythro-3-Methylmalyl-CoA (R00934, EC 4.1.3.24). Catalysed by malyl-CoA/(S)-citramalyl-CoA lyase: K788_0001579.
* 3-Methylfumaryl-CoA => (3S)-Citramalyl-CoA. 3-Methylfumaryl-CoA + H2O <=> (3S)-Citramalyl-CoA (R09282, EC 4.2.1.153). Catalysed by 3-methylfumaryl-CoA hydratase: K788_0001674.
* (3S)-Citramalyl-CoA <=> Acetyl-CoA + Pyruvate (R00237, EC 4.1.3.25). Catalysed by malyl-CoA/(S)-citramalyl-CoA lyase: K788_0001579.
* Acetoacetyl-CoA => Acetyl-CoA. 2 Acetyl-CoA <=> CoA + Acetoacetyl-CoA (R00238, EC 2.3.1.9). Catalysed by acetyl-CoA C-acetyltransferase: K788_0008145, K788_0004144, K788_0007971, K788_0007977, K788_00022560, K788_0002436.
* 10-Formyltetrahydrofolate => 5,10-Methenyltetrahydrofolate. 5,10-Methenyltetrahydrofolate + H2O <=> 10-Formyltetrahydrofolate + H+ (R01655, EC 3.5.4.9). Catalysed by methylenetetrahydrofolate dehydrogenase (NADP+) / methenyltetrahydrofolate cyclohydrolase: K788_0007462, K788_0001581.
* 5,10-Methenyltetrahydrofolate => 5,10-Methylenetetrahydrofolate. 5,10-Methylenetetrahydrofolate + NADP+ <=> 5,10-Methenyltetrahydrofolate + NADPH (R01220, EC 1.5.1.5). Catalysed by methylenetetrahydrofolate dehydrogenase (NADP+) / methenyltetrahydrofolate cyclohydrolase: K788_0007462, K788_0001581.
* 5,10-Methylenetetrahydrofolate => 5-Methyltetrahydrofolate. 5-Methyltetrahydrofolate + NAD+ <=> 5,10-Methylenetetrahydrofolate + NADH + H+ (R07168, EC 1.5.1.54). Catalysed by methylenetetrahydrofolate reductase (NADH): K788_0007163.
* Acetate => Acetyl-CoA. ATP + Acetate + CoA <=> AMP + Diphosphate + Acetyl-CoA (R00235, EC 6.2.1.1). Catalysed by acetyl-CoA synthetase: K788_0002254, K788_0002231, K788_0008225.

The pathway described above: Carbon fixation pathways in prokaryotes - Paraburkholderia caribensis
KEGG pathway bcai00720
Class: Metabolism > Energy metabolism

Carbon fixation is an important pathway for autotrophs living in various environments. Plants and cyanobacteria fix CO2 as organic compounds using solar energy mainly by the reductive pentose phosphate cycle (also called Calvin cycle, Calvin-Benson cycle, or Calvin-Benson-Bassham cycle). There are, at least, five additional carbon fixation pathways known to exist in autotrophic bacteria and archaea, which differ in reducing compounds, energy source, and oxygen sensitivity of enzymes. (i) The reductive citric acid cycle (Arnon-Buchanan cycle) is found in microaerophiles and anaerobes, such as green sulfur bacteria. In one complete turn of this cycle, four molecules of CO2 are fixed by the enzymes that are sensitive to oxygen, resulting in the production of one molecule of oxaloacetate, which is itself an intermediate of the cycle. (ii) The reductive acetyl-CoA pathway (Wood-Ljungdahl pathway) is found in strictly anaerobic bacteria and archaea (Proteobacteria, Planctomycetes, Spirochaetes, and Euryarchaeota), some of which are methane-forming. A bifunctional enzyme, carbon monoxide dehydrogenase/acetyl-CoA synthase, catalyzes the reactions from CO2 to CO and from CO2 to a methyl group, and then to generate acetyl-CoA. (iii) The 3-hydroxypropionate bicycle is found in some green non-sulphur bacteria of the family Chloroflexaceae. In one complete turn of this bicycle, three molecules of bicarbonate are converted into one molecule of pyruvate. In addition, this bicycle provides the secondary benefit of useful intermediates for biosynthesis: acetyl-CoA, glyoxylate, and succinyl-CoA. (iv) The hydroxypropionate-hydroxybutyrate cycle is found in aerobic Crenarchaeota, Acidianus, Metallosphaera, and Sulfolobales. Some of the intermediates and the carboxylation reactions are the same as in the 3-hydroxypropionate bicycle. One complete turn of this cycle generates two molecules of acetyl-CoA, one of which is reutilized in the the cycle and the other is removed for cell material biosynthesis. (v) The dicarboxylate-hydroxybutyrate cycle was named after its intermediates: succinate (a kind of dicarboxylate) and hydroxybutyrate. This cycle has been found only in Ignicoccus hospitals, a strictly anaerobic hyperthermophilic archaea. Recent genome study suggests that this cycle may exist in Desulfurococcales (to which Ignicoccus belongs) and Thermoproteales (a taxon close to the origin of archaea). The first half of the cycle, from acetyl-CoA to succinate-CoA, corresponds to the reductive citric acid cycle and the latter half of the cycle, from succinate-CoA to two molecules of acetyl-CoA, corresponds to the hydroxypropionate-hydroxybutyrate cycle.

## Modules complete in this genome
* Phosphate acetyltransferase-acetate kinase pathway, acetyl-CoA => acetate (M00579)
